Taurine and hypotaurine metabolism - Aureibacter tunicatorum
KEGG pathway atk00430
Organism: Aureibacter tunicatorum (Prokaryotes > Bacteria > Bacteroidota > Aureibacter)
Genes are placed on KEGG's reference pathway by orthology. The organism may not use every step.
Class: Metabolism > Metabolism of other amino acids

Phosphate acetyltransferase-acetate kinase pathway, acetyl-CoA => acetate (module M00579, complete in this genome):
(1) Acetyl-CoA <=> Acetyl phosphate. Acetyl-CoA + Orthophosphate <=> CoA + Acetyl phosphate (R00230, EC 2.3.1.8). Catalysed by phosphate acetyltransferase: AUTU_21840.
(2) Acetyl phosphate <=> Acetate. ATP + Acetate <=> ADP + Acetyl phosphate (R00315, EC 2.7.2.1). Catalysed by acetate kinase: ackA (AUTU_21860).

Further reactions:
- L-Cysteate => Taurine. L-Cysteate <=> Taurine + CO2 (R01682, EC 4.1.1.15). Catalysed by glutamate decarboxylase: gadB (AUTU_45730).
- L-Alanine <=> Pyruvate. L-Alanine + NAD+ + H2O <=> Pyruvate + Ammonia + NADH + H+ (R00396, EC 1.4.1.1). Catalysed by alanine dehydrogenase: ald (AUTU_11180), AUTU_32800.
- 3-Sulfino-L-alanine => Hypotaurine. 3-Sulfino-L-alanine <=> Hypotaurine + CO2 (R02466, EC 4.1.1.15). Catalysed by glutamate decarboxylase: gadB.

Modules complete in this genome:
- Phosphate acetyltransferase-acetate kinase pathway, acetyl-CoA => acetate (M00579)
